A KEGG organism pathway
Organism: Neisseria perflava (Prokaryotes > Bacteria > Betaproteobacteria > Neisseria)
Derived from the reference map by orthology, which does not show that the pathway is active here.

Reaction sequence 1:
1) Glycerone phosphate <=> D-Glyceraldehyde 3-phosphate. D-Glyceraldehyde 3-phosphate <=> Glycerone phosphate (R01015, EC 5.3.1.1). Catalysed by triosephosphate isomerase (TIM): tpiA (LPB400_02580).
2) D-Glyceraldehyde 3-phosphate <=> 3-Phospho-D-glyceroyl phosphate. D-Glyceraldehyde 3-phosphate + Orthophosphate + NAD+ <=> 3-Phospho-D-glyceroyl phosphate + NADH + H+ (R01061, EC 1.2.1.12). Catalysed by glyceraldehyde 3-phosphate dehydrogenase (phosphorylating): gap (LPB400_01815), gap (LPB400_02725).
3) 3-Phospho-D-glyceroyl phosphate <=> 3-Phospho-D-glycerate. ATP + 3-Phospho-D-glycerate <=> ADP + 3-Phospho-D-glyceroyl phosphate (R01512, EC 2.7.2.3). Catalysed by phosphoglycerate kinase: LPB400_01600.
4) 3-Phospho-D-glycerate <=> 2-Phospho-D-glycerate. 2-Phospho-D-glycerate <=> 3-Phospho-D-glycerate (R01518, EC 5.4.2.11). Catalysed by 2,3-bisphosphoglycerate-dependent phosphoglycerate mutase: LPB400_03350.
5) 2-Phospho-D-glycerate <=> Phosphoenolpyruvate. 2-Phospho-D-glycerate <=> Phosphoenolpyruvate + H2O (R00658, EC 4.2.1.11). Catalysed by enolase 1/2/3: eno (LPB400_05775).
6) Phosphoenolpyruvate => Pyruvate. ATP + Pyruvate <=> ADP + Phosphoenolpyruvate (R00200, EC 2.7.1.40). Catalysed by pyruvate kinase: pyk (LPB400_01500).

Reaction sequence 2:
1) Pyruvate + Thiamin diphosphate => 2-(alpha-Hydroxyethyl)thiamine diphosphate. Pyruvate + Thiamin diphosphate <=> 2-(alpha-Hydroxyethyl)thiamine diphosphate + CO2 (R00014, EC 1.2.4.1). Catalysed by pyruvate dehydrogenase E1 component: aceE (LPB400_07470).
2) 2-(alpha-Hydroxyethyl)thiamine diphosphate + Enzyme N6-(lipoyl)lysine <=> [Dihydrolipoyllysine-residue acetyltransferase] S-acetyldihydrolipoyllysine + Thiamin diphosphate (R03270, EC 1.2.4.1). Catalysed by pyruvate dehydrogenase E1 component: aceE.
3) [Dihydrolipoyllysine-residue acetyltransferase] S-acetyldihydrolipoyllysine <=> Acetyl-CoA + Enzyme N6-(dihydrolipoyl)lysine. Acetyl-CoA + Enzyme N6-(dihydrolipoyl)lysine <=> CoA + [Dihydrolipoyllysine-residue acetyltransferase] S-acetyldihydrolipoyllysine (R02569, EC 2.3.1.12). Catalysed by pyruvate dehydrogenase E2 component (dihydrolipoyllysine-residue acetyltransferase): aceF (LPB400_07475).
Alternative to steps 1-3: Pyruvate => Acetyl-CoA. Pyruvate + CoA + NAD+ <=> Acetyl-CoA + CO2 + NADH + H+ (R00209, EC 1.2.1.104). Catalysed by pyruvate dehydrogenase E1 component: aceE; dihydrolipoyl dehydrogenase: lpdA (LPB400_04015), lpdA (LPB400_07480), LPB400_08570; pyruvate dehydrogenase E2 component (dihydrolipoyllysine-residue acetyltransferase): aceF.
4) Enzyme N6-(dihydrolipoyl)lysine <=> Enzyme N6-(lipoyl)lysine. Enzyme N6-(dihydrolipoyl)lysine + NAD+ <=> Enzyme N6-(lipoyl)lysine + NADH + H+ (R07618, EC 1.8.1.4). Catalysed by dihydrolipoyl dehydrogenase: lpdA, LPB400_08570.

Reaction sequence 3 (genes listed for only part of it):
1) alpha-D-Glucose => alpha-D-Glucose 6-phosphate. ATP + alpha-D-Glucose <=> ADP + alpha-D-Glucose 6-phosphate (R01786, EC 2.7.1.2). Catalysed by glucokinase: LPB400_04335.
2) alpha-D-Glucose 6-phosphate <=> D-Fructose 6-phosphate (R13199, EC 5.3.1.9). Catalysed by glucose-6-phosphate isomerase: pgi (LPB400_03315), pgi (LPB400_04345).
3) D-Fructose 6-phosphate => D-Fructose 1,6-bisphosphate. Reaction R00756 or R05805. No gene is listed for this step.
4) D-Fructose 1,6-bisphosphate <=> Glycerone phosphate + D-Glyceraldehyde 3-phosphate (R01068, EC 4.1.2.13). Catalysed by fructose-bisphosphate aldolase, class II: fba (LPB400_03475).
5) Glycerone phosphate <=> D-Glyceraldehyde 3-phosphate. Reaction R01015 (tpiA), as in step 1 of reaction sequence 1.
6) D-Glyceraldehyde 3-phosphate <=> 3-Phospho-D-glyceroyl phosphate. Reaction R01061 (gap), as in step 2 of reaction sequence 1.
7) 3-Phospho-D-glyceroyl phosphate <=> 3-Phospho-D-glycerate. Reaction R01512 (LPB400_01600), as in step 3 of reaction sequence 1.
8) 3-Phospho-D-glycerate <=> 2-Phospho-D-glycerate. Reaction R01518 (LPB400_03350), as in step 4 of reaction sequence 1.
9) 2-Phospho-D-glycerate <=> Phosphoenolpyruvate. Reaction R00658 (eno), as in step 5 of reaction sequence 1.
10) Phosphoenolpyruvate => Pyruvate. Reaction R00200 (pyk), as in step 6 of reaction sequence 1.

Further reactions:
D-Fructose 1,6-bisphosphate => D-Fructose 6-phosphate. D-Fructose 1,6-bisphosphate + H2O <=> D-Fructose 6-phosphate + Orthophosphate (R00762, EC 3.1.3.11). Catalysed by fructose-1,6-bisphosphatase I: LPB400_08115.
beta-D-Glucose => beta-D-Glucose 6-phosphate. ATP + beta-D-Glucose <=> ADP + beta-D-Glucose 6-phosphate (R01600, EC 2.7.1.2). Catalysed by glucokinase: LPB400_04335.
alpha-D-Glucose 6-phosphate <=> beta-D-Glucose 6-phosphate (R02739, EC 5.1.3.15, 5.3.1.9). Catalysed by glucose-6-phosphate 1-epimerase: LPB400_03925; glucose-6-phosphate isomerase: pgi.
alpha-D-Glucose 6-phosphate <=> beta-D-Fructose 6-phosphate (R02740, EC 5.3.1.9). Catalysed by glucose-6-phosphate isomerase: pgi.
Pyruvate <=> Phosphoenolpyruvate. ATP + Pyruvate + H2O <=> AMP + Phosphoenolpyruvate + Orthophosphate (R00199, EC 2.7.9.2). Catalysed by pyruvate, water dikinase: LPB400_07190, ppsA (LPB400_09040).
Acetaldehyde <=> Acetate. Acetaldehyde + NAD+ + H2O <=> Acetate + NADH + H+ (R00710, EC 1.2.1.3). Catalysed by aldehyde dehydrogenase (NAD+): LPB400_04670.
Ethanol <=> Acetaldehyde. Ethanol + NAD+ <=> Acetaldehyde + NADH + H+ (R00754, EC 1.1.1.1). Catalysed by S-(hydroxymethyl)glutathione dehydrogenase / alcohol dehydrogenase: LPB400_05850; acetaldehyde dehydrogenase / alcohol dehydrogenase: adhE (LPB400_02950); alcohol dehydrogenase, propanol-preferring: adhP (LPB400_04675).
D-Glucose 1-phosphate <=> alpha-D-Glucose 6-phosphate (R00959, EC 5.4.2.2). Catalysed by phosphomannomutase / phosphoglucomutase: LPB400_08080.

The pathway described above: Glycolysis / Gluconeogenesis - Neisseria perflava
KEGG pathway npf00010
Class: Metabolism > Carbohydrate metabolism

Glycolysis is the process of converting glucose into pyruvate and generating small amounts of ATP (energy) and NADH (reducing power). It is a central pathway that produces important precursor metabolites: six-carbon compounds of glucose-6P and fructose-6P and three-carbon compounds of glycerone-P, glyceraldehyde-3P, glycerate-3P, phosphoenolpyruvate, and pyruvate. Acetyl-CoA, another important precursor metabolite, is produced by oxidative decarboxylation of pyruvate. When the enzyme genes of this pathway are examined in completely sequenced genomes, the reaction steps of three-carbon compounds from glycerone-P to pyruvate form a conserved core module, which is found in almost all organisms and which sometimes contains operon structures in bacterial genomes. Gluconeogenesis is a synthesis pathway of glucose from noncarbohydrate precursors. It is essentially a reversal of glycolysis with minor variations of alternative paths.

Modules complete in this genome:
Glycolysis, core module involving three-carbon compounds (M00002)
Pyruvate oxidation, pyruvate => acetyl-CoA (M00307)
